Clusters of the STRING functional association network
Organism: Cynara cardunculus var. scolymus

Sesquiterpenoid and triterpenoid biosynthesis: Ccrd_025932, Ccrd_002745, Ccrd_001280, Ccrd_022113, Ccrd_012685
Cholesterol biosynthesis via lathosterol: Ccrd_021633, Ccrd_002148, Ccrd_012760, Ccrd_009447, Ccrd_016420
Terpenoid backbone biosynthesis, and Prenyltransferase activity: Ccrd_026371, Ccrd_026203, Ccrd_026062, Ccrd_025794, Ccrd_025080, Ccrd_026809, Ccrd_026791, Ccrd_008219, Ccrd_007121, Ccrd_006319, Ccrd_006130, Ccrd_005710, Ccrd_005793, Ccrd_005611, Ccrd_004817, Ccrd_004714, Ccrd_004543, Ccrd_002857, Ccrd_002164, Ccrd_001365, Ccrd_022930, Ccrd_022851, Ccrd_022522, Ccrd_020344, Ccrd_020093, Ccrd_020022, Ccrd_019739, Ccrd_019596, Ccrd_018893, Ccrd_018702, Ccrd_018741, Ccrd_018535, Ccrd_018366, Ccrd_017537, Ccrd_014205, Ccrd_012944, Ccrd_012897, Ccrd_012263, Ccrd_012076, Ccrd_011989, Ccrd_011220, Ccrd_026373, Ccrd_026812, Ccrd_026810, Ccrd_006587, Ccrd_003574, Ccrd_021665, Ccrd_017339, Ccrd_016172, Ccrd_015501, Ccrd_015312, Ccrd_013700, Ccrd_009524, Ccrd_024649, Ccrd_018721, Ccrd_016522, Ccrd_014104, Ccrd_013606, Ccrd_012917
Prenyltransferase activity, and Dolichol biosynthetic process: Ccrd_026371, Ccrd_026203, Ccrd_026809, Ccrd_026791, Ccrd_008219, Ccrd_007121, Ccrd_005611, Ccrd_004817, Ccrd_004714, Ccrd_004543, Ccrd_002857, Ccrd_001365, Ccrd_022930, Ccrd_020093, Ccrd_019739, Ccrd_019596, Ccrd_018893, Ccrd_018702, Ccrd_018535, Ccrd_018366, Ccrd_017537, Ccrd_012944, Ccrd_012897, Ccrd_012076, Ccrd_026812, Ccrd_026810, Ccrd_003574, Ccrd_021665, Ccrd_017339, Ccrd_016172, Ccrd_015501, Ccrd_009524
Mixed, incl. GIR2-like, and GDP binding: Ccrd_008027, Ccrd_004998, Ccrd_023864, Ccrd_023821, Ccrd_021768, Ccrd_018326, Ccrd_016701, Ccrd_014299, Ccrd_018461, Ccrd_014252
Mixed, incl. Polyprenyl synthetase, and Polyprenyltransferase activity: Ccrd_026371, Ccrd_026809, Ccrd_008219, Ccrd_007121, Ccrd_004817, Ccrd_004543, Ccrd_002857, Ccrd_001365, Ccrd_022930, Ccrd_020093, Ccrd_018893, Ccrd_018535, Ccrd_012944, Ccrd_012076, Ccrd_026812, Ccrd_021665, Ccrd_017339, Ccrd_016172, Ccrd_015501
Polyprenyl synthetase, and Geranylgeranyl reductase family: Ccrd_008219, Ccrd_007121, Ccrd_004817, Ccrd_004543, Ccrd_001365, Ccrd_022930, Ccrd_020093, Ccrd_018535, Ccrd_012944, Ccrd_026812, Ccrd_015501
Polyprenyl synthetase, and Geranylgeranyl reductase family: Ccrd_007121, Ccrd_004817, Ccrd_001365, Ccrd_022930, Ccrd_026812
Mixed, incl. Geranylgeranyl diphosphate biosynthetic process, and IPP transferase: Ccrd_026371, Ccrd_026809, Ccrd_018893, Ccrd_012076, Ccrd_021665, Ccrd_017339
Polyprenol biosynthetic process: Ccrd_004714, Ccrd_019739, Ccrd_018702, Ccrd_018366, Ccrd_012897, Ccrd_003574
GIR2-like, and GDP binding: Ccrd_008027, Ccrd_004998, Ccrd_023864, Ccrd_023821, Ccrd_014299
Isopentenyl diphosphate metabolic process, and Polyprenyl synthetase: Ccrd_026062, Ccrd_025794, Ccrd_025080, Ccrd_006319, Ccrd_006130, Ccrd_005710, Ccrd_005793, Ccrd_002164, Ccrd_022851, Ccrd_022522, Ccrd_020344, Ccrd_020022, Ccrd_014205, Ccrd_012263, Ccrd_011989, Ccrd_011220, Ccrd_026373, Ccrd_006587, Ccrd_015312, Ccrd_013700, Ccrd_024649, Ccrd_018721, Ccrd_016522, Ccrd_014104, Ccrd_013606
Isopentenyl diphosphate metabolic process, and Deoxyxylulose-5-phosphate synthase: Ccrd_025080, Ccrd_006319, Ccrd_006130, Ccrd_005793, Ccrd_002164, Ccrd_022851, Ccrd_022522, Ccrd_020344, Ccrd_020022, Ccrd_014205, Ccrd_012263, Ccrd_011989, Ccrd_006587, Ccrd_015312, Ccrd_013700, Ccrd_024649, Ccrd_016522, Ccrd_013606
Isopentenyl diphosphate biosynthetic process, mevalonate pathway, and Farnesyl pyrophosphate synthase-like: Ccrd_006319, Ccrd_005793, Ccrd_002164, Ccrd_022522, Ccrd_014205, Ccrd_011989, Ccrd_013700
Isopentenyl diphosphate biosynthetic process, methylerythritol 4-phosphate pathway: Ccrd_006130, Ccrd_022851, Ccrd_020022, Ccrd_012263, Ccrd_006587, Ccrd_013606
Carotenoid metabolic process, and Sesquiterpenoid biosynthetic process: Ccrd_022319, Ccrd_025407, Ccrd_008641, Ccrd_007650, Ccrd_007382, Ccrd_007326, Ccrd_005007, Ccrd_003590, Ccrd_000570, Ccrd_023510, Ccrd_021895, Ccrd_020561, Ccrd_019995, Ccrd_018669, Ccrd_017745, Ccrd_017118, Ccrd_015974, Ccrd_015839, Ccrd_013355, Ccrd_013042, Ccrd_011351, Ccrd_010533, Ccrd_009173, Ccrd_006752, Ccrd_005494, Ccrd_004805, Ccrd_000197, Ccrd_021821, Ccrd_019024, Ccrd_018888, Ccrd_018292, Ccrd_018234, Ccrd_013770, Ccrd_007586, Ccrd_003810, Ccrd_014514
Carotenoid metabolic process, and [2Fe-2S]-binding: Ccrd_008641, Ccrd_007326, Ccrd_005007, Ccrd_000570, Ccrd_020561, Ccrd_019995, Ccrd_018669, Ccrd_017745, Ccrd_017118, Ccrd_015974, Ccrd_015839, Ccrd_013355, Ccrd_013042, Ccrd_010533, Ccrd_004805, Ccrd_021821, Ccrd_019024, Ccrd_018292, Ccrd_018234, Ccrd_013770, Ccrd_007586, Ccrd_003810, Ccrd_014514
Carotenoid metabolic process, and Squalene synthase activity: Ccrd_007326, Ccrd_005007, Ccrd_000570, Ccrd_020561, Ccrd_019995, Ccrd_018669, Ccrd_017745, Ccrd_015839, Ccrd_013355, Ccrd_013042, Ccrd_010533, Ccrd_021821, Ccrd_019024, Ccrd_018292, Ccrd_018234, Ccrd_013770, Ccrd_003810, Ccrd_014514
Carotene biosynthetic process, and Carotenoid biosynthetic process: Ccrd_007326, Ccrd_020561, Ccrd_018669, Ccrd_015839, Ccrd_013355, Ccrd_013042, Ccrd_021821, Ccrd_019024, Ccrd_018292, Ccrd_018234, Ccrd_003810, Ccrd_014514
Carotenoid biosynthetic process: Ccrd_018669, Ccrd_013042, Ccrd_019024, Ccrd_018292, Ccrd_018234, Ccrd_003810
Terpene catabolic process, and Negative regulation of seed germination: Ccrd_025407, Ccrd_007650, Ccrd_021895, Ccrd_006752, Ccrd_005494
Vitamin E metabolic process: Ccrd_007340, Ccrd_017812, Ccrd_012099, Ccrd_011998, Ccrd_011952, Ccrd_016578
Mixed, incl. Phosphatidate cytidylyltransferase, eukaryota, and UbiA prenyltransferase family: Ccrd_024343, Ccrd_026161, Ccrd_008679, Ccrd_007624, Ccrd_005887, Ccrd_004301, Ccrd_021308, Ccrd_019955, Ccrd_006144, Ccrd_013134, Ccrd_022608
Phosphatidate cytidylyltransferase, eukaryota, and UbiA prenyltransferase family: Ccrd_026161, Ccrd_008679, Ccrd_004301, Ccrd_006144, Ccrd_013134, Ccrd_022608
Mixed, incl. Pollen exine formation, and Phosphate bond hydrolysis by NTPDase proteins: Ccrd_025364, Ccrd_008994, Ccrd_008403, Ccrd_005185, Ccrd_001908, Ccrd_001862, Ccrd_023300, Ccrd_018467, Ccrd_015500, Ccrd_014943, Ccrd_013354, Ccrd_013275, Ccrd_011474, Ccrd_011214, Ccrd_010642, Ccrd_010105, Ccrd_005741, Ccrd_021390, Ccrd_021290, Ccrd_017909, Ccrd_013664, Ccrd_012304, Ccrd_006431
Mixed, incl. Phosphate bond hydrolysis by NTPDase proteins, and Sporopollenin biosynthetic process: Ccrd_008994, Ccrd_008403, Ccrd_001908, Ccrd_001862, Ccrd_023300, Ccrd_015500, Ccrd_013354, Ccrd_013275, Ccrd_011474, Ccrd_011214, Ccrd_010105, Ccrd_021390, Ccrd_017909, Ccrd_012304, Ccrd_006431
Mixed, incl. Sporopollenin biosynthetic process, and UTP-monosaccharide-1-phosphate uridylyltransferase activity: Ccrd_008403, Ccrd_001862, Ccrd_023300, Ccrd_011214, Ccrd_010105, Ccrd_012304
Phosphate bond hydrolysis by NTPDase proteins, and 3-Oxoacyl-[acyl-carrier-protein (ACP)] synthase III: Ccrd_008994, Ccrd_001908, Ccrd_013275, Ccrd_021390, Ccrd_017909
Sialic acid transport, and Pollen exine formation: Ccrd_025364, Ccrd_014943, Ccrd_010642, Ccrd_005741, Ccrd_021290
Hypusine synthesis from eIF5A-lysine: Ccrd_003619, Ccrd_003621, Ccrd_022525, Ccrd_018449, Ccrd_009334
Arsenite methyltransferase-like: Ccrd_006964, Ccrd_004446, Ccrd_022411, Ccrd_020211, Ccrd_004445
Mixed, incl. Chalcone isomerase, and Phenylcoumaran benzylic ether reductase-like: Ccrd_019727, Ccrd_016621, Ccrd_014840, Ccrd_012982, Ccrd_011045, Ccrd_017769
Mixed, incl. Coenzyme A transport, and Mechanosensitive ion channel MscS-like, plants/fungi: Ccrd_007005, Ccrd_005596, Ccrd_003993, Ccrd_002115, Ccrd_011502, Ccrd_005877, Ccrd_003030, Ccrd_022044, Ccrd_024614, Ccrd_020119
Mixed, incl. Protein of unknown function DUF674, and NmrA-like family: Ccrd_002115, Ccrd_005877, Ccrd_003030, Ccrd_022044, Ccrd_020119
Mixed, incl. Zinc finger, CTCHY-type superfamily, and Carbonyl reductase [NADPH] 1-like: Ccrd_002501, Ccrd_021993, Ccrd_009516, Ccrd_024897, Ccrd_007824
Mixed, incl. ABC1 atypical kinase-like domain, and Ubiquinone metabolic process: Ccrd_026390, Ccrd_008877, Ccrd_008767, Ccrd_008415, Ccrd_007723, Ccrd_007290, Ccrd_006632, Ccrd_005819, Ccrd_004798, Ccrd_003913, Ccrd_003562, Ccrd_003185, Ccrd_002742, Ccrd_001610, Ccrd_023446, Ccrd_023387, Ccrd_022802, Ccrd_022603, Ccrd_022423, Ccrd_022169, Ccrd_020696, Ccrd_019629, Ccrd_019459, Ccrd_018897, Ccrd_018417, Ccrd_018129, Ccrd_016807, Ccrd_016813, Ccrd_016551, COQ3, Ccrd_016333, Ccrd_015435, Ccrd_015406, Ccrd_014979, Ccrd_014752, Ccrd_013897, COQ6, Ccrd_013379, Ccrd_013102, Ccrd_012348, Ccrd_012338, Ccrd_011978, Ccrd_011687, Ccrd_011571, Ccrd_010984, Ccrd_010367, Ccrd_009739, Ccrd_009171, Ccrd_008154, Ccrd_001302, Ccrd_001604, Ccrd_023629, Ccrd_018418, Ccrd_016457, Ccrd_016285, Ccrd_015934, Ccrd_013939, Ccrd_003288, Ccrd_002803, Ccrd_018157
ABC1 atypical kinase-like domain, and Ubiquinone metabolic process: Ccrd_008877, Ccrd_008767, Ccrd_008415, Ccrd_007723, Ccrd_007290, Ccrd_006632, Ccrd_005819, Ccrd_003913, Ccrd_003562, Ccrd_002742, Ccrd_001610, Ccrd_023446, Ccrd_022603, Ccrd_022169, Ccrd_020696, Ccrd_019629, Ccrd_019459, Ccrd_018897, Ccrd_018417, Ccrd_018129, Ccrd_016813, Ccrd_016551, COQ3, Ccrd_016333, Ccrd_015435, Ccrd_014979, Ccrd_014752, COQ6, Ccrd_013379, Ccrd_013102, Ccrd_012348, Ccrd_012338, Ccrd_011978, Ccrd_011571, Ccrd_010984, Ccrd_010367, Ccrd_009739, Ccrd_009171, Ccrd_008154, Ccrd_001302, Ccrd_001604, Ccrd_023629, Ccrd_018418, Ccrd_016285, Ccrd_015934, Ccrd_013939, Ccrd_002803
ABC1 atypical kinase-like domain, and Ubiquinone biosynthesis: Ccrd_008767, Ccrd_008415, Ccrd_007723, Ccrd_007290, Ccrd_006632, Ccrd_005819, Ccrd_003913, Ccrd_003562, Ccrd_002742, Ccrd_023446, Ccrd_022603, Ccrd_022169, Ccrd_020696, Ccrd_019629, Ccrd_019459, Ccrd_018417, Ccrd_018129, Ccrd_016813, Ccrd_016551, COQ3, Ccrd_015435, Ccrd_014979, Ccrd_014752, COQ6, Ccrd_013379, Ccrd_013102, Ccrd_012348, Ccrd_012338, Ccrd_011978, Ccrd_011571, Ccrd_010984, Ccrd_010367, Ccrd_009739, Ccrd_009171, Ccrd_008154, Ccrd_001302, Ccrd_023629, Ccrd_018418, Ccrd_016285, Ccrd_015934, Ccrd_013939, Ccrd_002803
ABC1 atypical kinase-like domain, and Ubiquinone biosynthesis: Ccrd_008767, Ccrd_008415, Ccrd_006632, Ccrd_005819, Ccrd_003913, Ccrd_003562, Ccrd_002742, Ccrd_023446, Ccrd_022603, Ccrd_022169, Ccrd_020696, Ccrd_019629, Ccrd_019459, Ccrd_018417, Ccrd_016813, COQ3, Ccrd_015435, Ccrd_014752, COQ6, Ccrd_013102, Ccrd_010984, Ccrd_009739, Ccrd_009171, Ccrd_008154, Ccrd_023629, Ccrd_018418, Ccrd_015934, Ccrd_013939, Ccrd_002803
ABC1 atypical kinase-like domain, and Ubiquinone biosynthesis: Ccrd_008415, Ccrd_006632, Ccrd_005819, Ccrd_003913, Ccrd_003562, Ccrd_022603, Ccrd_022169, Ccrd_020696, Ccrd_019459, Ccrd_018417, Ccrd_016813, COQ3, Ccrd_015435, Ccrd_014752, COQ6, Ccrd_009739, Ccrd_009171, Ccrd_008154, Ccrd_018418, Ccrd_015934, Ccrd_013939, Ccrd_002803
